Chondroitin sulfate degradation in Capra hircus
Subsystem of 9925 (GEMsforTrophicLevels), a genome-scale metabolic model of Capra hircus. It holds 44 reactions and 20 genes.

reaction | equation | compartment | EC | gene rule | PMID
HMR_7501 | chondroitin sulfate A (GalNAc4S-GlcA) proteoglycan + H2O → [protein]-L-serine + chondroitin sulfate A (GalNAc4S-GlcA), free chain | lysosome | - | - | -
HMR_7502 | chondroitin sulfate A (GalNAc4S-GlcA), free chain + H2O → chondroitin sulfate A (GalNAc4S-GlcA), degradation product 1 + H+ + sulfate | lysosome | 3.1.6.12 | ARSB | -
HMR_7504 | chondroitin sulfate A (GalNAc4S-GlcA), degradation product 1 + H2O → chondroitin sulfate A (GalNAc4S-GlcA), degradation product 2 + N-acetylgalactosamine | lysosome | 3.2.1.52 | LOC102181993 or HEXD or HEXA or HEXB | -
HMR_7505 | chondroitin sulfate A (GalNAc4S-GlcA), degradation product 2 + H2O → chondroitin sulfate A (GalNAc4S-GlcA), degradation product 3 + glucuronate | lysosome | 3.2.1.31 | KL or ENSCHIG00000006969 or GUSB | -
HMR_7506 | chondroitin sulfate A (GalNAc4S-GlcA), degradation product 3 + H2O → chondroitin sulfate A (GalNAc4S-GlcA), degradation product 4 + H+ + sulfate | lysosome | 3.1.6.12 | ARSB | -
HMR_7507 | chondroitin sulfate A (GalNAc4S-GlcA), degradation product 4 + H2O → chondroitin sulfate A (GalNAc4S-GlcA), degradation product 5 + N-acetylgalactosamine | lysosome | 3.2.1.35, 3.2.1.52 | HYAL4 or HYAL2 or LOC102181993 or LOC102168691 or HYAL3 or HEXD or LOC100860748 or HEXA or HEXB or HYAL1 | -
HMR_7508 | chondroitin sulfate A (GalNAc4S-GlcA), degradation product 5 + 4 H2O → D-xylose + 2 galactose + glucuronate + H+ + sulfate | lysosome | - | - | -
HMR_7503 | chondroitin sulfate A (GalNAc4S-GlcA), free chain + 2 H2O → chondroitin sulfate A (GalNAc4S-GlcA), degradation product 2 + H+ + N-acetylgalactosamine + sulfate | lysosome | 3.2.1.35, 3.2.1.52 | HYAL4 or HYAL2 or LOC102181993 or LOC102168691 or HYAL3 or HEXD or LOC100860748 or HEXA or HEXB or HYAL1 | -
HMR_7513 | chondroitin sulfate B - dermatan sulfate (IdoA2S-GalNAc4S) proteoglycan + H2O → [protein]-L-serine + chondroitin sulfate B - dermatan sulfate (IdoA2S-GalNAc4S), free chain | lysosome | - | - | -
HMR_7514 | chondroitin sulfate B - dermatan sulfate (IdoA2S-GalNAc4S), free chain + H2O → chondroitin sulfate B - dermatan sulfate (IdoA2S-GalNAc4S), degradation product 1 + H+ + sulfate | lysosome | 3.1.6.12 | ARSB | -
HMR_7516 | chondroitin sulfate B - dermatan sulfate (IdoA2S-GalNAc4S), degradation product 1 + H2O → chondroitin sulfate B - dermatan sulfate (IdoA2S-GalNAc4S), degradation product 2 + N-acetylgalactosamine | lysosome | 3.2.1.52 | LOC102181993 or HEXD or HEXA or HEXB | -
HMR_7517 | chondroitin sulfate B - dermatan sulfate (IdoA2S-GalNAc4S), degradation product 2 + H2O → chondroitin sulfate B - dermatan sulfate (IdoA2S-GalNAc4S), degradation product 3 + H+ + sulfate | lysosome | 3.1.6.13 | IDS | -
HMR_7518 | chondroitin sulfate B - dermatan sulfate (IdoA2S-GalNAc4S), degradation product 3 + H2O → chondroitin sulfate A (GalNAc4S-GlcA), degradation product 3 + L-iduronic acid | lysosome | 3.2.1.76 | IDUA | -
HMR_7515 | chondroitin sulfate B - dermatan sulfate (IdoA2S-GalNAc4S), free chain + 2 H2O → chondroitin sulfate B - dermatan sulfate (IdoA2S-GalNAc4S), degradation product 2 + H+ + N-acetylgalactosamine + sulfate | lysosome | 3.2.1.35, 3.2.1.52 | HYAL4 or HYAL2 or LOC102181993 or LOC102168691 or HYAL3 or HEXD or LOC100860748 or HEXA or HEXB or HYAL1 | -
HMR_7525 | chondroitin sulfate C (GalNAc6S-GlcA) proteoglycan + H2O → [protein]-L-serine + chondroitin sulfate C (GalNAc6S-GlcA), free chain | lysosome | - | - | -
HMR_7526 | chondroitin sulfate C (GalNAc6S-GlcA), free chain + H2O → chondroitin sulfate C (GalNAc6S-GlcA), degradation product 1 + H+ + sulfate | lysosome | 3.1.6.4, 3.2.1.18, 3.2.1.23, 3.4.16.5 | NEU1 and GLB1 and GALNS and CTSA | -
HMR_7528 | chondroitin sulfate C (GalNAc6S-GlcA), degradation product 1 + H2O → chondroitin sulfate C (GalNAc6S-GlcA), degradation product 2 + N-acetylgalactosamine | lysosome | 3.2.1.52 | LOC102181993 or HEXD or HEXA or HEXB | -
HMR_7529 | chondroitin sulfate C (GalNAc6S-GlcA), degradation product 2 + H2O → chondroitin sulfate C (GalNAc6S-GlcA), degradation product 3 + glucuronate | lysosome | 3.2.1.31 | KL or ENSCHIG00000006969 or GUSB | -
HMR_7530 | chondroitin sulfate C (GalNAc6S-GlcA), degradation product 3 + H2O → chondroitin sulfate C (GalNAc6S-GlcA), degradation product 4 + H+ + sulfate | lysosome | 3.1.6.4, 3.2.1.18, 3.2.1.23, 3.4.16.5 | NEU1 and GLB1 and GALNS and CTSA | -
HMR_7532 | chondroitin sulfate C (GalNAc6S-GlcA), degradation product 4 + H2O → chondroitin sulfate C (GalNAc6S-GlcA), degradation product 5 + N-acetylgalactosamine | lysosome | 3.2.1.52 | LOC102181993 or HEXD or HEXA or HEXB | -
HMR_7533 | chondroitin sulfate C (GalNAc6S-GlcA), degradation product 5 + 4 H2O → D-xylose + 2 galactose + glucuronate + H+ + sulfate | lysosome | - | - | -
HMR_7531 | chondroitin sulfate C (GalNAc6S-GlcA), degradation product 3 + 2 H2O → chondroitin sulfate C (GalNAc6S-GlcA), degradation product 5 + H+ + N-acetylgalactosamine + sulfate | lysosome | 3.2.1.52 | LOC102181993 or HEXD or HEXA or HEXB | -
HMR_7527 | chondroitin sulfate C (GalNAc6S-GlcA), free chain + 2 H2O → chondroitin sulfate C (GalNAc6S-GlcA), degradation product 2 + H+ + N-acetylgalactosamine + sulfate | lysosome | 3.2.1.52 | LOC102181993 or HEXD or HEXA or HEXB | -
HMR_7541 | chondroitin sulfate D (GlcNAc6S-GlcA2S) proteoglycan + H2O → [protein]-L-serine + chondroitin sulfate D (GlcNAc6S-GlcA2S), free chain | lysosome | - | - | -
HMR_7542 | chondroitin sulfate D (GlcNAc6S-GlcA2S), free chain + H2O → chondroitin sulfate D (GlcNAc6S-GlcA2S), degradation product 1 + H+ + sulfate | lysosome | 3.1.6.4, 3.2.1.18, 3.2.1.23, 3.4.16.5 | NEU1 and GLB1 and GALNS and CTSA | -
HMR_7544 | chondroitin sulfate D (GlcNAc6S-GlcA2S), degradation product 1 + H2O → chondroitin sulfate D (GlcNAc6S-GlcA2S), degradation product 2 + N-acetylgalactosamine | lysosome | 3.2.1.52 | LOC102181993 or HEXD or HEXA or HEXB | -
HMR_7545 | chondroitin sulfate D (GlcNAc6S-GlcA2S), degradation product 2 + H2O → chondroitin sulfate D (GlcNAc6S-GlcA2S), degradation product 3 + H+ + sulfate | lysosome | - | - | -
HMR_7546 | chondroitin sulfate D (GlcNAc6S-GlcA2S), degradation product 3 + H2O → chondroitin sulfate D (GlcNAc6S-GlcA2S), degradation product 4 + glucuronate | lysosome | 3.2.1.31 | KL or ENSCHIG00000006969 or GUSB | -
HMR_7547 | chondroitin sulfate D (GlcNAc6S-GlcA2S), degradation product 4 + H2O → chondroitin sulfate D (GlcNAc6S-GlcA2S), degradation product 5 + H+ + sulfate | lysosome | 3.1.6.4, 3.2.1.18, 3.2.1.23, 3.4.16.5 | NEU1 and GLB1 and GALNS and CTSA | -
HMR_7549 | chondroitin sulfate D (GlcNAc6S-GlcA2S), degradation product 5 + H2O → chondroitin sulfate D (GlcNAc6S-GlcA2S), degradation product 6 + N-acetylgalactosamine | lysosome | 3.2.1.52 | LOC102181993 or HEXD or HEXA or HEXB | -
HMR_7550 | chondroitin sulfate D (GlcNAc6S-GlcA2S), degradation product 6 + H2O → chondroitin sulfate C (GalNAc6S-GlcA), degradation product 5 + H+ + sulfate | lysosome | - | - | -
HMR_7548 | chondroitin sulfate D (GlcNAc6S-GlcA2S), degradation product 4 + 2 H2O → chondroitin sulfate D (GlcNAc6S-GlcA2S), degradation product 6 + H+ + N-acetylgalactosamine + sulfate | lysosome | 3.2.1.52 | LOC102181993 or HEXD or HEXA or HEXB | -
HMR_7543 | chondroitin sulfate D (GlcNAc6S-GlcA2S), free chain + 2 H2O → chondroitin sulfate D (GlcNAc6S-GlcA2S), degradation product 2 + H+ + N-acetylgalactosamine + sulfate | lysosome | 3.2.1.52 | LOC102181993 or HEXD or HEXA or HEXB | -
HMR_7557 | chondroitin sulfate E (GalNAc4,6diS-GlcA) proteoglycan + H2O → [protein]-L-serine + chondroitin sulfate E (GalNAc4,6diS-GlcA), free chain | lysosome | - | - | -
HMR_7558 | chondroitin sulfate E (GalNAc4,6diS-GlcA), free chain + H2O → chondroitin sulfate E (GalNAc4,6diS-GlcA), degradation product 1 + H+ + sulfate | lysosome | 3.1.6.12 | ARSB | -
HMR_7560 | chondroitin sulfate E (GalNAc4,6diS-GlcA), degradation product 1 + H2O → chondroitin sulfate E (GalNAc4,6diS-GlcA), degradation product 2 + H+ + sulfate | lysosome | 3.1.6.4, 3.2.1.18, 3.2.1.23, 3.4.16.5 | NEU1 and GLB1 and GALNS and CTSA | -
HMR_7561 | chondroitin sulfate E (GalNAc4,6diS-GlcA), degradation product 2 + H2O → chondroitin sulfate E (GalNAc4,6diS-GlcA), degradation product 3 + N-acetylgalactosamine | lysosome | 3.2.1.52 | LOC102181993 or HEXD or HEXA or HEXB | -
HMR_7562 | chondroitin sulfate E (GalNAc4,6diS-GlcA), degradation product 3 + H2O → chondroitin sulfate E (GalNAc4,6diS-GlcA), degradation product 4 + glucuronate | lysosome | 3.2.1.31 | KL or ENSCHIG00000006969 or GUSB | -
HMR_7563 | chondroitin sulfate E (GalNAc4,6diS-GlcA), degradation product 4 + 3 H2O → chondroitin sulfate E (GalNAc4,6diS-GlcA), degradation product 7 + 2 H+ + N-acetylgalactosamine + 2 sulfate | lysosome | 3.2.1.52 | LOC102181993 or HEXD or HEXA or HEXB | -
HMR_7567 | chondroitin sulfate E (GalNAc4,6diS-GlcA), degradation product 7 + 5 H2O → D-xylose + 2 galactose + glucuronate + 2 H+ + 2 sulfate | lysosome | - | - | -
HMR_7564 | chondroitin sulfate E (GalNAc4,6diS-GlcA), degradation product 4 + H2O → chondroitin sulfate E (GalNAc4,6diS-GlcA), degradation product 5 + H+ + sulfate | lysosome | 3.1.6.12 | ARSB | -
HMR_7565 | chondroitin sulfate E (GalNAc4,6diS-GlcA), degradation product 5 + H2O → chondroitin sulfate E (GalNAc4,6diS-GlcA), degradation product 6 + H+ + sulfate | lysosome | 3.4.16.5, 3.2.1.35, 3.1.6.4, 3.2.1.23 | HYAL4 or HYAL2 or GLB1 or GALNS or LOC102168691 or HYAL3 or LOC100860748 or HYAL1 or CTSA | -
HMR_7566 | chondroitin sulfate E (GalNAc4,6diS-GlcA), degradation product 6 + H2O → chondroitin sulfate E (GalNAc4,6diS-GlcA), degradation product 7 + N-acetylgalactosamine | lysosome | 3.2.1.52 | LOC102181993 or HEXD or HEXA or HEXB | -
HMR_7559 | chondroitin sulfate E (GalNAc4,6diS-GlcA), free chain + 3 H2O → chondroitin sulfate E (GalNAc4,6diS-GlcA), degradation product 3 + 2 H+ + N-acetylgalactosamine + 2 sulfate | lysosome | 3.2.1.35, 3.2.1.52 | HYAL4 or HYAL2 or LOC102181993 or LOC102168691 or HYAL3 or HEXD or LOC100860748 or HEXA or HEXB or HYAL1 | -